# Riboflavin metabolism - Desulfotalea psychrophila
KEGG pathway dps00740
Organism: Desulfotalea psychrophila (Prokaryotes > Bacteria > Thermodesulfobacteriota > Desulfotalea)
Derived from the reference map by orthology, which does not show that the pathway is active here.
Class: Metabolism > Metabolism of cofactors and vitamins

[Riboflavin biosynthesis, plants and bacteria, GTP => riboflavin/FMN/FAD (module M00125, partly present)]
1) GTP => 2,5-Diamino-6-(5-phospho-D-ribosylamino)pyrimidin-4(3H)-one. GTP + 4 H2O <=> Formate + 2,5-Diamino-6-(5-phospho-D-ribosylamino)pyrimidin-4(3H)-one + 2 Orthophosphate (R00425, EC 3.5.4.25). Catalysed by 3,4-dihydroxy 2-butanone 4-phosphate synthase / GTP cyclohydrolase II: DP1100.
2) 2,5-Diamino-6-(5-phospho-D-ribosylamino)pyrimidin-4(3H)-one => 5-Amino-6-(5'-phosphoribosylamino)uracil. 2,5-Diamino-6-(5-phospho-D-ribosylamino)pyrimidin-4(3H)-one + H2O <=> 5-Amino-6-(5'-phosphoribosylamino)uracil + Ammonia (R03459, EC 3.5.4.26). Catalysed by diaminohydroxyphosphoribosylaminopyrimidine deaminase / 5-amino-6-(5-phosphoribosylamino)uracil reductase: DP2785.
3) 5-Amino-6-(5'-phosphoribosylamino)uracil => 5-Amino-6-(5'-phospho-D-ribitylamino)uracil. 5-Amino-6-(5'-phospho-D-ribitylamino)uracil + NADP+ <=> 5-Amino-6-(5'-phosphoribosylamino)uracil + NADPH + H+ (R03458, EC 1.1.1.193). Catalysed by diaminohydroxyphosphoribosylaminopyrimidine deaminase / 5-amino-6-(5-phosphoribosylamino)uracil reductase: DP2785.
4) 5-Amino-6-(5'-phospho-D-ribitylamino)uracil => 5-Amino-6-(1-D-ribitylamino)uracil. Reaction R07280. No gene is listed for this step.
5) New starting compound: D-Ribulose 5-phosphate => L-3,4-Dihydroxybutan-2-one 4-phosphate. D-Ribulose 5-phosphate <=> L-3,4-Dihydroxybutan-2-one 4-phosphate + Formate (R07281, EC 4.1.99.12). Catalysed by 3,4-dihydroxy 2-butanone 4-phosphate synthase: DP0701; 3,4-dihydroxy 2-butanone 4-phosphate synthase / GTP cyclohydrolase II: DP1100.
6) 5-Amino-6-(1-D-ribitylamino)uracil + L-3,4-Dihydroxybutan-2-one 4-phosphate => 6,7-Dimethyl-8-(D-ribityl)lumazine. 5-Amino-6-(1-D-ribitylamino)uracil + L-3,4-Dihydroxybutan-2-one 4-phosphate <=> 6,7-Dimethyl-8-(D-ribityl)lumazine + 2 H2O + Orthophosphate (R04457, EC 2.5.1.78). Catalysed by 6,7-dimethyl-8-ribityllumazine synthase: DP1101.
7) 6,7-Dimethyl-8-(D-ribityl)lumazine => Riboflavin. 2 6,7-Dimethyl-8-(D-ribityl)lumazine <=> Riboflavin + 5-Amino-6-(1-D-ribitylamino)uracil (R00066, EC 2.5.1.9). Catalysed by riboflavin synthase: DP1099.
8) Riboflavin => FMN. ATP + Riboflavin <=> ADP + FMN (R00549, EC 2.7.1.26). Catalysed by riboflavin kinase / FMN adenylyltransferase: DP1094.
9) FMN => FAD. ATP + FMN <=> Diphosphate + FAD (R00161, EC 2.7.7.2). Catalysed by riboflavin kinase / FMN adenylyltransferase: DP1094.

[Further reactions]
FMN => Riboflavin. FMN + H2O <=> Riboflavin + Orthophosphate (R00548, EC 3.1.3.2). Catalysed by acid phosphatase (class A): DP2355, DP2365.
Prenol => Dimethylallyl phosphate. Prenol + ATP <=> Dimethylallyl phosphate + ADP (R12897, EC 2.7.1.-). Catalysed by hydroxyethylthiazole kinase: DP0499.
